A KEGG organism pathway
Organism: Clostridium drakei (Prokaryotes > Bacteria > Clostridia > Clostridium)
The steps and any description are KEGG's general ones. This genome's genes are matched to them by orthology.

[Reactions]
* L-Glutamate => L-Glutamyl 5-phosphate. ATP + L-Glutamate <=> ADP + L-Glutamyl 5-phosphate (R00239, EC 2.7.2.11). Catalysed by glutamate 5-kinase: B9W14_12910.
* L-Glutamyl 5-phosphate => L-Glutamate 5-semialdehyde. L-Glutamate 5-semialdehyde + Orthophosphate + NADP+ <=> L-Glutamyl 5-phosphate + NADPH + H+ (R03313, EC 1.2.1.41). Catalysed by glutamate-5-semialdehyde dehydrogenase: B9W14_12905.

The pathway described above: Carbapenem biosynthesis - Clostridium drakei
KEGG pathway cdrk00332
Class: Metabolism > Biosynthesis of other secondary metabolites
